Glycerol degradation via glycerol kinase pathway in Pigmentiphaga aceris

Class: Polyol metabolism. Proteins placed by automatic annotation (unreviewed entries).

Sub-pathway: sn-glycerol 3-phosphate from glycerol
Step 1 of 1: glycerol kinase (EC 2.7.1.30). Genes: glpK (FXN63_02245, A0A5C0AVT8)
  glycerol + ATP = sn-glycerol 3-phosphate + ADP + H(+) [RHEA:21644]
